Tetrahydrofolate biosynthesis II

Organism: Cajanus cajan
Source: Plant Reactome R-CCA-1119523; GO: tetrahydrofolate biosynthetic process (GO:0046654)

Inferred computationally, by protein orthology, from the curated rice pathway; names of forms and residue numbers follow that pathway's proteins.

Part of: Cofactor biosyntheses

Steps, following the curated links (steps without a link are placed after those that make their inputs):

1. dihydroneopterin aldolase
Inputs: dihydroneopterin
Outputs: glycolaldehyde + 6-hydroxymethyl-dihydropterin
Takes place in: cytosol
Catalysed by: Homologues of dihydroneopterin aldolase (LOC_OS08G44210.1), dihydroneopterin aldolase activity (EC 4.1.2.25)
Where:
  dihydroneopterin = 7,8-dihydroneopterin
  Homologues of dihydroneopterin aldolase (LOC_OS08G44210.1) = any of C.cajan_03151, C.cajan_20752
Next: step 2

2. 2-amino-4-hydroxy-6-hydroxymethyldihydropteridine pyrophosphokinase
Inputs: 6-hydroxymethyl-dihydropterin + ATP
Outputs: 2-amino-4-hydroxy-6-hydroxymethyl-7,8-dihydropteridine diphosphate + AMP
Takes place in: cytosol
Catalysed by: C.cajan_08771, 2-amino-4-hydroxy-6-hydroxymethyldihydropteridine diphosphokinase activity (EC 2.7.6.3)
Where:
  2-amino-4-hydroxy-6-hydroxymethyl-7,8-dihydropteridine diphosphate = (2-amino-4-hydroxy-7,8-dihydropteridin-6-yl)methyl trihydrogen diphosphate
Next: step 3

3. Dihydropteroate synthase
Inputs: ABENZ + 2-amino-4-hydroxy-6-hydroxymethyl-7,8-dihydropteridine diphosphate
Outputs: 7,8-dihydropteroate + PPi
Takes place in: cytosol
Catalysed by: dihydropteroate synthase, dihydropteroate synthase activity (EC 2.5.1.15)
Where:
  ABENZ = 4-aminobenzoic acid
  7,8-dihydropteroate = 7,8-dihydropteroic acid
  dihydropteroate synthase = any of C.cajan_08771, C.cajan_07586

4. dihydrofolate reductase
Inputs: DHF + NADPH + H+
Outputs: NADP+ + THF
Takes place in: cytosol
Catalysed by: Homologues of bifunctional dihydrofolate reductase-thymidylate synthase (LOC_OS12G26060.1), dihydrofolate reductase activity (EC 1.5.1.3)
Where:
  DHF = dihydrofolate(2-)
  THF = (6S)-5,6,7,8-tetrahydrofolate(2-)
  Homologues of bifunctional dihydrofolate reductase-thymidylate synthase (LOC_OS12G26060.1) = any of C.cajan_12023, C.cajan_35457
Next: step 6, step 5
Leads on, in another pathway, to: Glycine hydroxymethyltransferase (in Glycine biosynthesis I); Glycine hydroxymethyltransferase II (in Folate polyglutamylation I)

5. tetrahydrofolate synthase
Inputs: ATP + L-Glu + THF
Outputs: ADP + Pi + THF-L-glutamate
Takes place in: cytosol
Catalysed by: tetrahydrofolate synthase, tetrahydrofolylpolyglutamate synthase activity (EC 6.3.2.17)
Where:
  L-Glu = L-glutamate(1-)
  THF-L-glutamate = 5,6,7,8-tetrahydrofolyl-L-glutamic acid
  tetrahydrofolate synthase = any of Homologues of folylpolyglutamate synthetase (LOC_OS10G35940.1), C.cajan_11549
  Homologues of folylpolyglutamate synthetase (LOC_OS10G35940.1) = any of C.cajan_19522, C.cajan_36040

6. folylpolyglutamate synthetase
Inputs: ATP + a tetrahydrofolate polyglutamate + L-Glu
Outputs: ADP + Pi + a tetrahydrofolate polyglutamate
Takes place in: cytosol
Catalysed by: tetrahydrofolate synthase, tetrahydrofolylpolyglutamate synthase activity (EC 6.3.2.17)
Follows, from another pathway: Glycine hydroxymethyltransferase (in Glycine biosynthesis I)

7. an N10-formyl-tetrahydrofolate+ADP+phosphate->a tetrahydrofolate polyglutamate+ATP+formate
Inputs: an N10-formyl-tetrahydrofolate + ADP + Pi
Outputs: a tetrahydrofolate polyglutamate + ATP + HCOOH
Takes place in: cytosol
Catalysed by: C.cajan_29186
Where:
  HCOOH = formate

Participating genes (10): C.cajan_03151, C.cajan_07586, C.cajan_08771, C.cajan_11549, C.cajan_12023, C.cajan_19522, C.cajan_20752, C.cajan_29186, C.cajan_35457, C.cajan_36040